Target: St14
Organism: Rattus norvegicus (translated from human by orthology)
Identifier: A0A9K3Y7V3

Regulation collected from pathway and interaction resources:
1. Hgf (Hepatocyte growth factor) acts on St14 [CellTalkDB, Cellinker, EMBRACE, Fantom5, HPRD, Ramilowski2015, connectomeDB2020, iTALK; PMID 10962009, 12372819, 11]
2. Spint1 acts on St14 [CellTalkDB, Cellinker, EMBRACE, Fantom5, HINT, HPRD, Ramilowski2015, SPIKE, STRING, iTALK; PMID 10373425, 23443661, 16713569]
3. Plau acts on St14 [CellTalkDB, Cellinker, EMBRACE, Fantom5, HPRD, Ramilowski2015, connectomeDB2020, iTALK; PMID 10962009]
4. Zeb1 (Zinc finger E-box-binding homeobox 1) represses transcription of St14 [ExTRI, NTNU.Curated; PMID 24216980]